Cell cycle organisation > mitosis and meiosis > sister chromatid separation > cohesin regulator complex > component SCC3
Digitaria exilis, MapMan bin assignment (PLAZA 5.0)

Identifier: 13.3.4.1.5
Parent bin: Cell cycle organisation > mitosis and meiosis > sister chromatid separation > cohesin regulator complex

Genes assigned to this bin (2):
- Dexi8A01G0016550
- Dexi8B01G0014850
